# Terpenoid backbone biosynthesis - Borrelia hermsii DAH
KEGG pathway bhr00900
Organism: Borrelia hermsii DAH (Prokaryotes > Bacteria > Spirochaetota > Borrelia)
The steps and any description are KEGG's general ones. This genome's genes are matched to them by orthology.
Class: Metabolism > Metabolism of terpenoids and polyketides

Terpenoids, also known as isoprenoids, are a large class of natural products consisting of isoprene (C5) units. There are two biosynthetic pathways, the mevalonate pathway and the non-mevalonate pathway or the MEP/DOXP pathway, for the terpenoid building blocks: isopentenyl diphosphate (IPP) and dimethylallyl diphosphate (DMAPP). The action of prenyltransferases then generates higher-order building blocks: geranyl diphosphate (GPP), farsenyl diphosphate (FPP), and geranylgeranyl diphosphate (GGPP), which are the precursors of monoterpenoids (C10), sesquiterpenoids (C15), and diterpenoids (C20), respectively. Condensation of these building blocks gives rise to the precursors of sterols (C30) and carotenoids (C40). The MEP/DOXP pathway is absent in higher animals and fungi, but in green plants the MEP/DOXP and mevalonate pathways co-exist in separate cellular compartments. The MEP/DOXP pathway, operating in the plastids, is responsible for the formation of essential oil monoterpenes and linalyl acetate, some sesquiterpenes, diterpenes, and carotenoids and phytol. The mevalonate pathway, operating in the cytosol, gives rise to triterpenes, sterols, and most sesquiterpenes.

C5 isoprenoid biosynthesis, mevalonate pathway (module M00095, partly present):
1) Acetyl-CoA <=> Acetoacetyl-CoA. 2 Acetyl-CoA <=> CoA + Acetoacetyl-CoA (R00238, EC 2.3.1.9). Catalysed by acetyl-CoA C-acetyltransferase: BH0109.
2) Acetoacetyl-CoA + Acetyl-CoA => (S)-3-Hydroxy-3-methylglutaryl-CoA. (S)-3-Hydroxy-3-methylglutaryl-CoA + CoA <=> Acetyl-CoA + H2O + Acetoacetyl-CoA (R01978, EC 2.3.3.10). Catalysed by hydroxymethylglutaryl-CoA synthase: BH0683.
3) (S)-3-Hydroxy-3-methylglutaryl-CoA => (R)-Mevalonate. Reaction R02082. No gene is listed for this step.
4) (R)-Mevalonate => (R)-5-Phosphomevalonate. ATP + (R)-Mevalonate <=> ADP + (R)-5-Phosphomevalonate (R02245, EC 2.7.1.36). Catalysed by mevalonate kinase: BH0688.
5) (R)-5-Phosphomevalonate => (R)-5-Diphosphomevalonate. ATP + (R)-5-Phosphomevalonate <=> ADP + (R)-5-Diphosphomevalonate (R03245, EC 2.7.4.2). Catalysed by phosphomevalonate kinase: BH0687.
6) (R)-5-Diphosphomevalonate => Isopentenyl diphosphate. ATP + (R)-5-Diphosphomevalonate <=> ADP + Orthophosphate + Isopentenyl diphosphate + CO2 (R01121, EC 4.1.1.33). Catalysed by diphosphomevalonate decarboxylase: BH0686.
7) Isopentenyl diphosphate <=> Dimethylallyl diphosphate (R01123, EC 5.3.3.2). Catalysed by isopentenyl-diphosphate Delta-isomerase: BH0684.

Further reactions:
  (S)-3-Hydroxy-3-methylglutaryl-CoA <=> (R)-Mevalonate. (R)-Mevalonate + CoA + 2 NAD+ <=> (S)-3-Hydroxy-3-methylglutaryl-CoA + 2 NADH + 2 H+ (R02081, EC 1.1.1.88). Catalysed by hydroxymethylglutaryl-CoA reductase: BH0685.
  trans,trans-Farnesyl diphosphate => di-trans,poly-cis-Undecaprenyl diphosphate. trans,trans-Farnesyl diphosphate + 8 Isopentenyl diphosphate <=> di-trans,poly-cis-Undecaprenyl diphosphate + 8 Diphosphate (R06447, EC 2.5.1.31). Catalysed by undecaprenyl diphosphate synthase: BH0120.
  trans,trans-Farnesyl diphosphate => all-trans-Octaprenyl diphosphate. trans,trans-Farnesyl diphosphate + 5 Isopentenyl diphosphate <=> all-trans-Octaprenyl diphosphate + 5 Diphosphate (R09248, EC 2.5.1.90). Catalysed by octaprenyl-diphosphate synthase: BH0314.
